Subunit: HS6ST2
Organism: Homo sapiens

Predicted complexes listed under this subunit:
GLT8D1, HS6ST2 [hu.MAP]